# Two-component system - Corynebacterium macclintockiae
KEGG pathway cmal02020
Organism: Corynebacterium macclintockiae (Prokaryotes > Bacteria > Actinomycetota > Corynebacterium)
Projected from a reference pathway through KEGG orthologs, so not all of it need apply to this organism.
Only part of this genome's gene assignments is listed here.
Class: Environmental Information Processing > Signal transduction

[Interactions and regulation (reference wiring, genes placed by orthology)]
- Orthophosphate is linked to ACMX9P_00750 [senX3] (relation type not given).
- mtrB activates mtrA by phosphorylation.
- mtrA induces expression of dnaA.

[Genes]
- pstS (ACMX9P_08765): phosphate transport system substrate-binding protein [K02040]
- dnaA (ACMX9P_10565): chromosomal replication initiator protein [K02313]
- mtrB (ACMX9P_02360): two-component system, OmpR family, sensor histidine kinase MtrB [K07654; EC 2.7.13.3]
- mtrA (ACMX9P_02355): two-component system, OmpR family, response regulator MtrA [K07670]
- ACMX9P_00750: sensor histidine kinase [K07768; EC 2.7.13.3]
- ACMX9P_04630: ABC transporter ATP-binding protein [K09814; EC 7.6.2.-]
- glxR (ACMX9P_00435): CRP/FNR family transcriptional regulator, cyclic AMP receptor protein [K10914]
- dctP (ACMX9P_09595): TRAP-type transport system periplasmic protein [K11688]
